Pathway: Histidine metabolism - Companilactobacillus farciminis
KEGG pathway lfm00340
Organism: Companilactobacillus farciminis (Prokaryotes > Bacteria > Bacilli > Companilactobacillus)
Projected from a reference pathway through KEGG orthologs, so not all of it need apply to this organism.
Class: Metabolism > Amino acid metabolism

## Histidine biosynthesis, PRPP => histidine (module M00026, complete in this genome)
1. 5-Phospho-alpha-D-ribose 1-diphosphate <=> 1-(5-Phospho-D-ribosyl)-ATP. 1-(5-Phospho-D-ribosyl)-ATP + Diphosphate <=> ATP + 5-Phospho-alpha-D-ribose 1-diphosphate (R01071, EC 2.4.2.17). Catalysed by ATP phosphoribosyltransferase: LF20184_03390; ATP phosphoribosyltransferase regulatory subunit: LF20184_03385.
2. 1-(5-Phospho-D-ribosyl)-ATP => Phosphoribosyl-AMP. 1-(5-Phospho-D-ribosyl)-ATP + H2O <=> Phosphoribosyl-AMP + Diphosphate (R04035, EC 3.6.1.31). Catalysed by phosphoribosyl-ATP pyrophosphohydrolase: LF20184_03425.
3. Phosphoribosyl-AMP => 5-(5-Phospho-D-ribosylaminoformimino)-1-(5-phosphoribosyl)-imidazole-4-carboxamide. Phosphoribosyl-AMP + H2O <=> 5-(5-Phospho-D-ribosylaminoformimino)-1-(5-phosphoribosyl)-imidazole-4-carboxamide (R04037, EC 3.5.4.19). Catalysed by phosphoribosyl-AMP cyclohydrolase: LF20184_03420.
4. 5-(5-Phospho-D-ribosylaminoformimino)-1-(5-phosphoribosyl)-imidazole-4-carboxamide <=> N-(5'-Phospho-D-1'-ribulosylformimino)-5-amino-1-(5''-phospho-D-ribosyl)-4-imidazolecarboxamide (R04640, EC 5.3.1.16). Catalysed by phosphoribosylformimino-5-aminoimidazole carboxamide ribotide isomerase: LF20184_03410.
5. N-(5'-Phospho-D-1'-ribulosylformimino)-5-amino-1-(5''-phospho-D-ribosyl)-4-imidazolecarboxamide => D-erythro-1-(Imidazol-4-yl)glycerol 3-phosphate. N-(5'-Phospho-D-1'-ribulosylformimino)-5-amino-1-(5''-phospho-D-ribosyl)-4-imidazolecarboxamide + L-Glutamine <=> D-erythro-1-(Imidazol-4-yl)glycerol 3-phosphate + 1-(5'-Phosphoribosyl)-5-amino-4-imidazolecarboxamide + L-Glutamate (R04558, EC 4.3.2.10). Catalysed by imidazole glycerol-phosphate synthase subunit HisF: LF20184_03415; imidazole glycerol-phosphate synthase subunit HisH: LF20184_03405.
6. D-erythro-1-(Imidazol-4-yl)glycerol 3-phosphate => 3-(Imidazol-4-yl)-2-oxopropyl phosphate. D-erythro-1-(Imidazol-4-yl)glycerol 3-phosphate <=> 3-(Imidazol-4-yl)-2-oxopropyl phosphate + H2O (R03457, EC 4.2.1.19). Catalysed by imidazoleglycerol-phosphate dehydratase: hisB (LF20184_03400).
7. 3-(Imidazol-4-yl)-2-oxopropyl phosphate <=> L-Histidinol phosphate. L-Histidinol phosphate + 2-Oxoglutarate <=> 3-(Imidazol-4-yl)-2-oxopropyl phosphate + L-Glutamate (R03243, EC 2.6.1.9). Catalysed by histidinol-phosphate aminotransferase: LF20184_03430.
8. L-Histidinol phosphate => L-Histidinol. L-Histidinol phosphate + H2O <=> L-Histidinol + Orthophosphate (R03013, EC 3.1.3.15). Catalysed by histidinol-phosphatase (PHP family): LF20184_03380.
9. L-Histidinol => L-Histidinal. L-Histidinol + NAD+ <=> L-Histidinal + NADH + H+ (R03012, EC 1.1.1.23). Catalysed by histidinol dehydrogenase: LF20184_03395.
10. L-Histidinal => L-Histidine. L-Histidinal + H2O + NAD+ <=> L-Histidine + NADH + H+ (R01163, EC 1.1.1.23). Catalysed by histidinol dehydrogenase: LF20184_03395.

## Modules complete in this genome
* Histidine biosynthesis, PRPP => histidine (M00026)
